A KEGG organism pathway
Organism: Thermoleophilum album (Prokaryotes > Bacteria > Actinomycetota > Thermoleophilum)
Genes are placed on KEGG's reference pathway by orthology. The organism may not use every step.

[Reactions]
* L-Tyrosine => L-Tyrosyl-tRNA(Tyr). ATP + L-Tyrosine + tRNA(Tyr) <=> AMP + Diphosphate + L-Tyrosyl-tRNA(Tyr) (R02918, EC 6.1.1.1). Catalysed by tyrosyl-tRNA synthetase: JDY09_04525.
* L-Alanine => L-Alanyl-tRNA. ATP + L-Alanine + tRNA(Ala) <=> AMP + Diphosphate + L-Alanyl-tRNA (R03038, EC 6.1.1.7). Catalysed by alanyl-tRNA synthetase: alaS (JDY09_05745).
* L-Arginine => L-Arginyl-tRNA(Arg). ATP + L-Arginine + tRNA(Arg) <=> AMP + Diphosphate + L-Arginyl-tRNA(Arg) (R03646, EC 6.1.1.19). Catalysed by arginyl-tRNA synthetase: JDY09_02960.
* L-Asparaginyl-tRNA(Asn) => L-Aspartyl-tRNA(Asn). L-Asparaginyl-tRNA(Asn) + L-Glutamate + Orthophosphate + ADP <=> L-Aspartyl-tRNA(Asn) + L-Glutamine + ATP + H2O (R04212, EC 6.3.5.6). Catalysed by aspartyl-tRNA(Asn)/glutamyl-tRNA(Gln) amidotransferase subunit A: gatA (JDY09_04365); aspartyl-tRNA(Asn)/glutamyl-tRNA(Gln) amidotransferase subunit B: gatB (JDY09_04370); aspartyl-tRNA(Asn)/glutamyl-tRNA(Gln) amidotransferase subunit C: gatC (JDY09_04360).
* L-Cysteine => L-Cysteinyl-tRNA(Cys). ATP + L-Cysteine + tRNA(Cys) <=> AMP + Diphosphate + L-Cysteinyl-tRNA(Cys) (R03650, EC 6.1.1.16). Catalysed by cysteinyl-tRNA synthetase: JDY09_07730.
* Glutaminyl-tRNA => L-Glutamyl-tRNA(Gln). Glutaminyl-tRNA + L-Glutamate + Orthophosphate + ADP <=> L-Glutamyl-tRNA(Gln) + L-Glutamine + ATP + H2O (R03905, EC 6.3.5.7). Catalysed by aspartyl-tRNA(Asn)/glutamyl-tRNA(Gln) amidotransferase subunit A: gatA; aspartyl-tRNA(Asn)/glutamyl-tRNA(Gln) amidotransferase subunit B: gatB; aspartyl-tRNA(Asn)/glutamyl-tRNA(Gln) amidotransferase subunit C: gatC.
* Glycine => Glycyl-tRNA(Gly). ATP + Glycine + tRNA(Gly) <=> AMP + Diphosphate + Glycyl-tRNA(Gly) (R03654, EC 6.1.1.14). Catalysed by glycyl-tRNA synthetase: JDY09_01315.
* L-Histidine => L-Histidyl-tRNA(His). ATP + L-Histidine + tRNA(His) <=> AMP + Diphosphate + L-Histidyl-tRNA(His) (R03655, EC 6.1.1.21). Catalysed by histidyl-tRNA synthetase: JDY09_05780.
* L-Isoleucine => L-Isoleucyl-tRNA(Ile). ATP + L-Isoleucine + tRNA(Ile) <=> AMP + Diphosphate + L-Isoleucyl-tRNA(Ile) (R03656, EC 6.1.1.5). Catalysed by isoleucyl-tRNA synthetase: JDY09_09460.
* L-Leucine => L-Leucyl-tRNA. ATP + L-Leucine + tRNA(Leu) <=> AMP + Diphosphate + L-Leucyl-tRNA (R03657, EC 6.1.1.4). Catalysed by leucyl-tRNA synthetase: JDY09_06185.
* L-Lysine => L-Lysyl-tRNA. ATP + L-Lysine + tRNA(Lys) <=> AMP + Diphosphate + L-Lysyl-tRNA (R03658, EC 6.1.1.6). Catalysed by lysyl-tRNA synthetase, class II: lysS (JDY09_07780).
* L-Methionine => L-Methionyl-tRNA. ATP + L-Methionine + tRNA(Met) <=> AMP + Diphosphate + L-Methionyl-tRNA (R03659, EC 6.1.1.10). Catalysed by methionyl-tRNA synthetase: metG (JDY09_01345).
* L-Methionyl-tRNA + 10-Formyltetrahydrofolate <=> Tetrahydrofolate + N-Formylmethionyl-tRNA (R03940, EC 2.1.2.9). Catalysed by methionyl-tRNA formyltransferase: fmt (JDY09_03870).
* L-Phenylalanine => L-Phenylalanyl-tRNA(Phe). ATP + L-Phenylalanine + tRNA(Phe) <=> AMP + Diphosphate + L-Phenylalanyl-tRNA(Phe) (R03660, EC 6.1.1.20). Catalysed by phenylalanyl-tRNA synthetase alpha chain: pheS (JDY09_04230); phenylalanyl-tRNA synthetase beta chain: JDY09_04235.
* L-Proline => L-Prolyl-tRNA(Pro). ATP + L-Proline + tRNA(Pro) <=> AMP + Diphosphate + L-Prolyl-tRNA(Pro) (R03661, EC 6.1.1.15). Catalysed by prolyl-tRNA synthetase: JDY09_04945.
* L-Serine => L-Seryl-tRNA(Ser). ATP + L-Serine + tRNA(Ser) <=> AMP + Diphosphate + L-Seryl-tRNA(Ser) (R03662, EC 6.1.1.11). Catalysed by seryl-tRNA synthetase: serS (JDY09_00985).
* L-Threonine => L-Threonyl-tRNA(Thr). ATP + L-Threonine + tRNA(Thr) <=> AMP + Diphosphate + L-Threonyl-tRNA(Thr) (R03663, EC 6.1.1.3). Catalysed by threonyl-tRNA synthetase: thrS (JDY09_04205).
* L-Tryptophan => L-Tryptophanyl-tRNA(Trp). ATP + L-Tryptophan + tRNA(Trp) <=> AMP + Diphosphate + L-Tryptophanyl-tRNA(Trp) (R03664, EC 6.1.1.2). Catalysed by tryptophanyl-tRNA synthetase: trpS (JDY09_03780).
* L-Valine => L-Valyl-tRNA(Val). ATP + L-Valine + tRNA(Val) <=> AMP + Diphosphate + L-Valyl-tRNA(Val) (R03665, EC 6.1.1.9). Catalysed by valyl-tRNA synthetase: JDY09_06300.
* L-Aspartate => L-Aspartyl-tRNA(Asp). tRNA(Asp) + L-Aspartate + ATP <=> L-Aspartyl-tRNA(Asp) + Diphosphate + AMP (R05577, EC 6.1.1.12). Catalysed by aspartyl-tRNA synthetase: aspS (JDY09_05775).
* L-Glutamate => L-Glutamyl-tRNA(Glu). tRNA(Glu) + L-Glutamate + ATP <=> L-Glutamyl-tRNA(Glu) + Diphosphate + AMP (R05578, EC 6.1.1.17). Catalysed by glutamyl-tRNA synthetase: JDY09_04285.
* L-Serine => L-Seryl-tRNA(Sec). ATP + L-Serine + tRNA(Sec) <=> AMP + Diphosphate + L-Seryl-tRNA(Sec) (R08218, EC 6.1.1.11). Catalysed by seryl-tRNA synthetase: serS.

[Other genes on the map]
* JDY09_00280: tRNA-Ala [K14218]
* JDY09_00290: tRNA-Ala [K14218]
* JDY09_06200: tRNA-Ala [K14218]
* JDY09_01070: tRNA-Arg [K14219]
* JDY09_01090: tRNA-Arg [K14219]
* JDY09_05350: tRNA-Arg [K14219]
* JDY09_06475: tRNA-Arg [K14219]
* JDY09_09605: tRNA-Arg [K14219]
* JDY09_05515: tRNA-Asn [K14220]
* JDY09_00605: tRNA-Glu [K14221]
* JDY09_00750: tRNA-Asp [K14221]
* JDY09_04165: tRNA-Cys [K14222]
* JDY09_01400: tRNA-Gln [K14223]
* JDY09_05840: tRNA-Gln [K14223]
* JDY09_03590: tRNA-Glu [K14224]
* JDY09_02980: tRNA-Gly [K14225]
* JDY09_03485: tRNA-Gly [K14225]
* JDY09_04160: tRNA-Gly [K14225]
* JDY09_06350: tRNA-His [K14226]
* JDY09_09865: tRNA-Ile [K14227]
* JDY09_01575: tRNA-Leu [K14228]
* JDY09_03070: tRNA-Leu [K14228]
* JDY09_03455: tRNA-Leu [K14228]
* JDY09_03465: tRNA-Leu [K14228]
* JDY09_03520: tRNA-Leu [K14228]
* JDY09_00600: tRNA-Lys [K14229]
* JDY09_09745: tRNA-Lys [K14229]
* JDY09_01645: tRNA-Met [K14230]
* JDY09_05490: tRNA-Ile [K14230]
* JDY09_05800: tRNA-Met [K14230]
* JDY09_09200: tRNA-Phe [K14231]
* JDY09_03490: tRNA-Pro [K14232]
* JDY09_06480: tRNA-Pro [K14232]
* JDY09_08515: tRNA-Pro [K14232]
* JDY09_00995: tRNA-Ser [K14233]
* JDY09_01020: tRNA-Ser [K14233]
* JDY09_01120: tRNA-Ser [K14233]
* JDY09_01160: tRNA-Ser [K14233]
* JDY09_08810: tRNA-Thr [K14234]
* JDY09_08845: tRNA-Thr [K14234]
* JDY09_03470: tRNA-Trp [K14235]
* JDY09_08815: tRNA-Tyr [K14236]
* JDY09_00620: tRNA-Val [K14237]
* JDY09_01185: tRNA-Val [K14237]
* JDY09_04175: tRNA-Val [K14237]

This pathway is Aminoacyl-tRNA biosynthesis - Thermoleophilum album.
KEGG pathway talu00970
Class: Genetic Information Processing > Translation
